Organism: Aneurinibacillus aneurinilyticus ATCC 12856. Proteins placed by automatic annotation (unreviewed entries).

Sub-pathway: GMP from XMP (L-Gln route)
Step 1 of 1: GMP synthase (glutamine-hydrolyzing) (EC 6.3.5.2). Genes: guaA (HMPREF0083_03236, U1YCY6)
  XMP + L-glutamine + ATP + H2O = GMP + L-glutamate + AMP + diphosphate + 2 H(+) [RHEA:11680]

Pathway: GMP biosynthesis (purine metabolism) in Aneurinibacillus aneurinilyticus ATCC 12856.
